Cell Envelope Biosynthesis in Melissococcus plutonius S1
Subsystem of EMBL GEMs Melissococcus plutonius S1, a genome-scale metabolic model of Melissococcus plutonius S1. It holds 100 reactions and 28 genes.
The model file names no subsystems; reactions are grouped by the subsystem or pathway that their identifiers have in BiGG, VMH, KEGG or MetaCyc, so a group may be only a fragment of its pathway.

1. 3-oxoacyl-[acyl-carrier-protein] reductase (n-C4:0), EC 1.1.1.100
   Acetoacetyl-ACP + H+ + NADPH <=> (3R)-3-Hydroxyacyl-[acyl-carrier protein] + NADP+  (cytosol)
   Genes: WP_048589700.1 or WP_048589881.1

2. 3-hydroxyacyl-[acyl-carrier-protein] dehydratase (n-C4:0), EC 4.2.1.58
   (3R)-3-Hydroxyacyl-[acyl-carrier protein] => But-2-enoyl-[acyl-carrier protein] + H2O  (cytosol)
   Genes: fabZ

3. Enoyl-[acyl-carrier-protein] reductase (NADH) (n-C4:0), EC 2.3.1.-
   But-2-enoyl-[acyl-carrier protein] + H+ + NADH => Butyryl-ACP (n-C4:0ACP) + NAD+  (cytosol)
   Genes: fabI

4. 3-oxoacyl-[acyl-carrier-protein] synthase (n-C6:0), EC 2.3.1.86
   Butyryl-ACP (n-C4:0ACP) + H+ + Malonyl-[acyl-carrier protein] => 3-Oxohexanoyl-[acyl-carrier protein] + Acyl carrier protein + CO2  (cytosol)
   Genes: WP_013773047.1 or WP_048589699.1

5. 3-oxoacyl-[acyl-carrier-protein] reductase (n-C6:0), EC 2.3.1.86
   3-Oxohexanoyl-[acyl-carrier protein] + H+ + NADPH <=> (R)-3-Hydroxyhexanoyl-[acyl-carrier protein] + NADP+  (cytosol)
   Genes: WP_048589700.1 or WP_048589881.1

6. 3-hydroxyacyl-[acyl-carrier-protein] dehydratase (n-C6:0), EC 4.2.1.59
   (R)-3-Hydroxyhexanoyl-[acyl-carrier protein] => H2O + Trans-Hex-2-enoyl-[acyl-carrier protein]  (cytosol)
   Genes: fabZ

7. Enoyl-[acyl-carrier-protein] reductase (NADH) (n-C6:0), EC 2.3.1.-
   H+ + NADH + Trans-Hex-2-enoyl-[acyl-carrier protein] => Hexanoyl-ACP (n-C6:0ACP) + NAD+  (cytosol)
   Genes: fabI

8. 3-oxoacyl-[acyl-carrier-protein] synthase (n-C8:0), EC 2.3.1.86
   H+ + Hexanoyl-ACP (n-C6:0ACP) + Malonyl-[acyl-carrier protein] => 3-Oxooctanoyl-[acyl-carrier protein] + Acyl carrier protein + CO2  (cytosol)
   Genes: WP_013773047.1 or WP_048589699.1

9. 3-oxoacyl-[acyl-carrier-protein] reductase (n-C8:0), EC 2.3.1.86
   3-Oxooctanoyl-[acyl-carrier protein] + H+ + NADPH <=> (R)-3-Hydroxyoctanoyl-[acyl-carrier protein] + NADP+  (cytosol)
   Genes: WP_048589700.1 or WP_048589881.1

10. 3-hydroxyacyl-[acyl-carrier-protein] dehydratase (n-C8:0), EC 4.2.1.59
   (R)-3-Hydroxyoctanoyl-[acyl-carrier protein] => H2O + Trans-Oct-2-enoyl-[acyl-carrier protein]  (cytosol)
   Genes: fabZ

11. Enoyl-[acyl-carrier-protein] reductase (NADH) (n-C8:0), EC 2.3.1.-
   H+ + NADH + Trans-Oct-2-enoyl-[acyl-carrier protein] => NAD+ + Octanoyl-ACP (n-C8:0ACP)  (cytosol)
   Genes: fabI

12. 3-oxoacyl-[acyl-carrier-protein] synthase (n-C10:0), EC 2.3.1.86
   H+ + Malonyl-[acyl-carrier protein] + Octanoyl-ACP (n-C8:0ACP) => 3-Oxodecanoyl-[acyl-carrier protein] + Acyl carrier protein + CO2  (cytosol)
   Genes: WP_013773047.1 or WP_048589699.1

13. 3-oxoacyl-[acyl-carrier-protein] reductase (n-C10:0), EC 2.3.1.86
   3-Oxodecanoyl-[acyl-carrier protein] + H+ + NADPH <=> (R)-3-Hydroxydecanoyl-[acyl-carrier protein] + NADP+  (cytosol)
   Genes: WP_048589700.1 or WP_048589881.1

14. 3-hydroxyacyl-[acyl-carrier-protein] dehydratase (n-C10:0), EC 4.2.1.59
   (R)-3-Hydroxydecanoyl-[acyl-carrier protein] => H2O + Trans-Dec-2-enoyl-[acyl-carrier protein]  (cytosol)
   Genes: fabZ

15. Enoyl-[acyl-carrier-protein] reductase (NADH) (n-C10:0), EC 2.3.1.-
   H+ + NADH + Trans-Dec-2-enoyl-[acyl-carrier protein] => Decanoyl-ACP (n-C10:0ACP) + NAD+  (cytosol)
   Genes: fabI

16. 3-oxoacyl-[acyl-carrier-protein] synthase (n-C12:0), EC 2.3.1.86
   Decanoyl-ACP (n-C10:0ACP) + H+ + Malonyl-[acyl-carrier protein] => 3-Oxododecanoyl-[acyl-carrier protein] + Acyl carrier protein + CO2  (cytosol)
   Genes: WP_013773047.1 or WP_048589699.1

17. 3-oxoacyl-[acyl-carrier-protein] reductase (n-C12:0), EC 2.3.1.86
   3-Oxododecanoyl-[acyl-carrier protein] + H+ + NADPH <=> (R)-3-Hydroxydodecanoyl-[acyl-carrier protein] + NADP+  (cytosol)
   Genes: WP_048589700.1 or WP_048589881.1

18. 3-hydroxyacyl-[acyl-carrier-protein] dehydratase (n-C12:0), EC 4.2.1.59
   (R)-3-Hydroxydodecanoyl-[acyl-carrier protein] => H2O + Trans-Dodec-2-enoyl-[acyl-carrier protein]  (cytosol)
   Genes: fabZ

19. Enoyl-[acyl-carrier-protein] reductase (NADH) (n-C12:0), EC 2.3.1.-
   H+ + NADH + Trans-Dodec-2-enoyl-[acyl-carrier protein] => Dodecanoyl-ACP (n-C12:0ACP) + NAD+  (cytosol)
   Genes: fabI

20. 3-oxoacyl-[acyl-carrier-protein] synthase (n-C14:0), EC 2.3.1.86
   Dodecanoyl-ACP (n-C12:0ACP) + H+ + Malonyl-[acyl-carrier protein] => 3-Oxotetradecanoyl-[acyl-carrier protein] + Acyl carrier protein + CO2  (cytosol)
   Genes: WP_013773047.1 or WP_048589699.1

21. 3-oxoacyl-[acyl-carrier-protein] reductase (n-C14:0), EC 2.3.1.86
   3-Oxotetradecanoyl-[acyl-carrier protein] + H+ + NADPH <=> (R)-3-Hydroxytetradecanoyl-[acyl-carrier protein] + NADP+  (cytosol)
   Genes: WP_048589700.1 or WP_048589881.1

22. 3-hydroxyacyl-[acyl-carrier-protein] dehydratase (n-C14:0), EC 4.2.1.59
   (R)-3-Hydroxytetradecanoyl-[acyl-carrier protein] => H2O + Trans-Tetradec-2-enoyl-[acyl-carrier protein]  (cytosol)
   Genes: fabZ

23. Enoyl-[acyl-carrier-protein] reductase (NADH) (n-C14:0), EC 2.3.1.-
   H+ + NADH + Trans-Tetradec-2-enoyl-[acyl-carrier protein] => Myristoyl-ACP (n-C14:0ACP) + NAD+  (cytosol)
   Genes: fabI

24. 3-oxoacyl-[acyl-carrier-protein] synthase (n-C16:0), EC 2.3.1.86
   H+ + Malonyl-[acyl-carrier protein] + Myristoyl-ACP (n-C14:0ACP) => 3-Oxohexadecanoyl-[acyl-carrier protein] + Acyl carrier protein + CO2  (cytosol)
   Genes: WP_013773047.1 or WP_048589699.1

25. 3-oxoacyl-[acyl-carrier-protein] reductase (n-C16:0), EC 2.3.1.86
   3-Oxohexadecanoyl-[acyl-carrier protein] + H+ + NADPH <=> R-3-hydroxypalmitoyl-[acyl-carrier protein] + NADP+  (cytosol)
   Genes: WP_048589700.1 or WP_048589881.1

26. 3-hydroxyacyl-[acyl-carrier-protein] dehydratase (n-C16:0), EC 4.2.1.59
   R-3-hydroxypalmitoyl-[acyl-carrier protein] => H2O + Trans-Hexadec-2-enoyl-[acyl-carrier protein]  (cytosol)
   Genes: fabZ

27. Enoyl-[acyl-carrier-protein] reductase (NADH) (n-C16:0), EC 1.3.1.9
   H+ + NADH + Trans-Hexadec-2-enoyl-[acyl-carrier protein] => NAD+ + Palmitoyl-ACP (n-C16:0ACP)  (cytosol)
   Genes: fabI

28. 3-oxoacyl-[acyl-carrier-protein] synthase (n-C18:0), EC 2.3.1.41
   H+ + Malonyl-[acyl-carrier protein] + Palmitoyl-ACP (n-C16:0ACP) => 3-Oxooctadecanoyl-[acyl-carrier protein] + Acyl carrier protein + CO2  (cytosol)
   Genes: WP_013773047.1 or WP_048589699.1

29. 3-oxoacyl-[acyl-carrier-protein] reductase (n-C18:0), EC 1.1.1.100
   3-Oxooctadecanoyl-[acyl-carrier protein] + H+ + NADPH <=> (R)-3-Hydroxyoctadecanoyl-[acyl-carrier protein] + NADP+  (cytosol)
   Genes: WP_048589700.1 or WP_048589881.1

30. 3-hydroxyacyl-[acyl-carrier-protein] dehydratase (n-C18:0), EC 4.2.1.61
   (R)-3-Hydroxyoctadecanoyl-[acyl-carrier protein] => H2O + Trans-octadec-2-enoyl-[acyl-carrier protein]  (cytosol)
   Genes: fabZ

31. Enoyl-[acyl-carrier-protein] reductase (NADH) (n-C18:0), EC 1.3.1.9
   H+ + NADH + Trans-octadec-2-enoyl-[acyl-carrier protein] => NAD+ + Octadecanoyl-ACP (n-C18:0ACP)  (cytosol)
   Genes: fabI

32. Enoyl-[acyl-carrier-protein] reductase (NADPH) (n-C18:0), EC 1.3.1.10
   H+ + NADPH + Trans-octadec-2-enoyl-[acyl-carrier protein] => NADP+ + Octadecanoyl-ACP (n-C18:0ACP)  (cytosol)
   Genes: fabI

33. Acyl-[acyl-carrier-protein] synthetase (n-C14:0), EC 6.2.1.20
   Acyl carrier protein + ATP + Tetradecanoate (n-C14:0) => AMP + Myristoyl-ACP (n-C14:0ACP) + Diphosphate  (cytosol)

34. Acyl-[acyl-carrier-protein] synthetase  (n-C16:0), EC 6.2.1.20
   Acyl carrier protein + ATP + Hexadecanoate (n-C16:0) => AMP + Palmitoyl-ACP (n-C16:0ACP) + Diphosphate  (cytosol)

35. Acyl-[acyl-carrier-protein] synthetase  (n-C16:1)
   Acyl carrier protein + ATP + Hexadecenoate (n-C16:1) => AMP + Cis-hexadec-9-enoyl-[acyl-carrier protein] (n-C16:1) + Diphosphate  (cytosol)

36. 3-oxoacyl-[acyl-carrier-protein] synthase (n-C18:1), EC 2.3.1.179
   H+ + Cis-hexadec-9-enoyl-[acyl-carrier protein] (n-C16:1) + Malonyl-[acyl-carrier protein] => 3-oxo-cis-vacc-11-enoyl-[acyl-carrier protein] + Acyl carrier protein + CO2  (cytosol)
   Genes: WP_013773047.1 or WP_048589699.1

37. 3-oxoacyl-[acyl-carrier-protein] reductase (n-C18:1), EC 1.1.1.100
   3-oxo-cis-vacc-11-enoyl-[acyl-carrier protein] + H+ + NADPH => (R)-3-hydroxy-cis-vacc-11-enoyl-[acyl-carrier protein] + NADP+  (cytosol)
   Genes: WP_048589700.1 or WP_048589881.1

38. 3-hydroxyacyl-[acyl-carrier-protein] dehydratase (n-C18:1), EC 4.2.1.61
   (R)-3-hydroxy-cis-vacc-11-enoyl-[acyl-carrier protein] => H2O + Trans-3-cis-11-vacceoyl-[acyl-carrier protein]  (cytosol)
   Genes: fabZ

39. Enoyl-[acyl-carrier-protein] reductase (NADH) (n-C18:1), EC 1.3.1.9
   H+ + NADH + Trans-3-cis-11-vacceoyl-[acyl-carrier protein] => NAD+ + Cis-octadec-11-enoyl-[acyl-carrier protein] (n-C18:1)  (cytosol)
   Genes: fabI

40. Enoyl-[acyl-carrier-protein] reductase (NADPH) (n-C18:1), EC 1.3.1.10
   H+ + NADPH + Trans-3-cis-11-vacceoyl-[acyl-carrier protein] => NADP+ + Cis-octadec-11-enoyl-[acyl-carrier protein] (n-C18:1)  (cytosol)
   Genes: fabI

41. Acyl-[acyl-carrier-protein] synthetase  (n-C18:1)
   Acyl carrier protein + ATP + Octadecenoate (n-C18:1) => AMP + Cis-octadec-11-enoyl-[acyl-carrier protein] (n-C18:1) + Diphosphate  (cytosol)

42. Acyl-[acyl-carrier-protein] synthetase  (n-C18:0), EC 6.2.1.20
   Acyl carrier protein + ATP + Octadecanoate (n-C18:0) => AMP + Octadecanoyl-ACP (n-C18:0ACP) + Diphosphate  (cytosol)

43. Acyl-[acyl-carrier-protein] synthetase  (n-C12:0), EC 6.2.1.
   Acyl carrier protein + ATP + Dodecanoate (n-C12:0) => AMP + Dodecanoyl-ACP (n-C12:0ACP) + Diphosphate  (cytosol)

44. Enoyl-[acyl-carrier-protein] reductase (NADPH) (n-C16:0), EC 1.3.1.10
   H+ + NADPH + Trans-Hexadec-2-enoyl-[acyl-carrier protein] => NADP+ + Palmitoyl-ACP (n-C16:0ACP)  (cytosol)
   Genes: fabI

45. Enoyl-[acyl-carrier-protein] reductase (NADPH) (n-C14:0), EC 2.3.1.86
   H+ + NADPH + Trans-Tetradec-2-enoyl-[acyl-carrier protein] => Myristoyl-ACP (n-C14:0ACP) + NADP+  (cytosol)
   Genes: fabI

46. Enoyl-[acyl-carrier-protein] reductase (NADPH) (n-C12:0), EC 2.3.1.86
   H+ + NADPH + Trans-Dodec-2-enoyl-[acyl-carrier protein] => Dodecanoyl-ACP (n-C12:0ACP) + NADP+  (cytosol)
   Genes: fabI

47. Enoyl-[acyl-carrier-protein] reductase (NADPH) (n-C10:0), EC 2.3.1.86
   H+ + NADPH + Trans-Dec-2-enoyl-[acyl-carrier protein] => Decanoyl-ACP (n-C10:0ACP) + NADP+  (cytosol)
   Genes: fabI

48. Trans-2-decenoyl-ACP isomerase
   Trans-Dec-2-enoyl-[acyl-carrier protein] <=> Cis-dec-3-enoyl-[acyl-carrier protein] (n-C10:1)  (cytosol)

49. 3-oxoacyl-[acyl-carrier-protein] synthase (n-C12:1), EC 2.3.1.41
   Cis-dec-3-enoyl-[acyl-carrier protein] (n-C10:1) + H+ + Malonyl-[acyl-carrier protein] => 3-oxo-cis-dodec-5-enoyl-[acyl-carrier protein] + Acyl carrier protein + CO2  (cytosol)
   Genes: WP_013773047.1 or WP_048589699.1

50. 3-oxoacyl-[acyl-carrier-protein] reductase (n-C12:1), EC 1.1.1.100
   3-oxo-cis-dodec-5-enoyl-[acyl-carrier protein] + H+ + NADPH => (R)-3-hydroxy-cis-dodec-5-enoyl-[acyl-carrier protein] + NADP+  (cytosol)
   Genes: WP_048589700.1 or WP_048589881.1

51. 3-hydroxyacyl-[acyl-carrier-protein] dehydratase (n-C12:1), EC 4.2.1.61
   (R)-3-hydroxy-cis-dodec-5-enoyl-[acyl-carrier protein] => H2O + Trans-3-cis-5-dodecenoyl-[acyl-carrier protein]  (cytosol)
   Genes: fabZ

52. Enoyl-[acyl-carrier-protein] reductase (NADH) (n-C12:1), EC 1.3.1.9
   H+ + NADH + Trans-3-cis-5-dodecenoyl-[acyl-carrier protein] => Cis-dodec-5-enoyl-[acyl-carrier protein] (n-C12:1) + NAD+  (cytosol)
   Genes: fabI

53. 3-oxoacyl-[acyl-carrier-protein] synthase (n-C14:1), EC 2.3.1.41
   Cis-dodec-5-enoyl-[acyl-carrier protein] (n-C12:1) + H+ + Malonyl-[acyl-carrier protein] => 3-oxo-cis-myristol-7-eoyl-[acyl-carrier protein] + Acyl carrier protein + CO2  (cytosol)
   Genes: WP_013773047.1 or WP_048589699.1

54. 3-oxoacyl-[acyl-carrier-protein] reductase (n-C14:1), EC 1.1.1.100
   3-oxo-cis-myristol-7-eoyl-[acyl-carrier protein] + H+ + NADPH => (R)-3-hydroxy-cis-myristol-7-eoyl-[acyl-carrier protein] + NADP+  (cytosol)
   Genes: WP_048589700.1 or WP_048589881.1

55. 3-hydroxyacyl-[acyl-carrier-protein] dehydratase (n-C14:1), EC 4.2.1.61
   (R)-3-hydroxy-cis-myristol-7-eoyl-[acyl-carrier protein] => H2O + Trans-3-cis-7-myristoleoyl-[acyl-carrier protein]  (cytosol)
   Genes: fabZ

56. Enoyl-[acyl-carrier-protein] reductase (NADH) (n-C14:1), EC 1.3.1.9
   H+ + NADH + Trans-3-cis-7-myristoleoyl-[acyl-carrier protein] => NAD+ + Cis-tetradec-7-enoyl-[acyl-carrier protein] (n-C14:1)  (cytosol)
   Genes: fabI

57. 3-oxoacyl-[acyl-carrier-protein] synthase (n-C16:1), EC 2.3.1.41
   H+ + Malonyl-[acyl-carrier protein] + Cis-tetradec-7-enoyl-[acyl-carrier protein] (n-C14:1) => 3-oxo-cis-palm-9-eoyl-[acyl-carrier protein] + Acyl carrier protein + CO2  (cytosol)
   Genes: WP_013773047.1 or WP_048589699.1

58. 3-oxoacyl-[acyl-carrier-protein] reductase (n-C16:1), EC 1.1.1.100
   3-oxo-cis-palm-9-eoyl-[acyl-carrier protein] + H+ + NADPH => (R)-3-hydroxy-cis-palm-9-eoyl-[acyl-carrier protein] + NADP+  (cytosol)
   Genes: WP_048589700.1 or WP_048589881.1

59. 3-hydroxyacyl-[acyl-carrier-protein] dehydratase (n-C16:1), EC 4.2.1.61
   (R)-3-hydroxy-cis-palm-9-eoyl-[acyl-carrier protein] => H2O + Trans-3-cis-9-palmitoleoyl-[acyl-carrier protein]  (cytosol)
   Genes: fabZ

60. Enoyl-[acyl-carrier-protein] reductase (NADH) (n-C16:1), EC 1.3.1.9
   H+ + NADH + Trans-3-cis-9-palmitoleoyl-[acyl-carrier protein] => Cis-hexadec-9-enoyl-[acyl-carrier protein] (n-C16:1) + NAD+  (cytosol)
   Genes: fabI

61. Enoyl-[acyl-carrier-protein] reductase (NADPH) (n-C16:1), EC 1.3.1.10
   H+ + NADPH + Trans-3-cis-9-palmitoleoyl-[acyl-carrier protein] => Cis-hexadec-9-enoyl-[acyl-carrier protein] (n-C16:1) + NADP+  (cytosol)
   Genes: fabI

62. Enoyl-[acyl-carrier-protein] reductase (NADPH) (n-C14:1), EC 1.3.1.10
   H+ + NADPH + Trans-3-cis-7-myristoleoyl-[acyl-carrier protein] => NADP+ + Cis-tetradec-7-enoyl-[acyl-carrier protein] (n-C14:1)  (cytosol)
   Genes: fabI

63. Enoyl-[acyl-carrier-protein] reductase (NADPH) (n-C12:1), EC 1.3.1.10
   H+ + NADPH + Trans-3-cis-5-dodecenoyl-[acyl-carrier protein] => Cis-dodec-5-enoyl-[acyl-carrier protein] (n-C12:1) + NADP+  (cytosol)
   Genes: fabI

64. Enoyl-[acyl-carrier-protein] reductase (NADPH) (n-C8:0), EC 2.3.1.86
   H+ + NADPH + Trans-Oct-2-enoyl-[acyl-carrier protein] => NADP+ + Octanoyl-ACP (n-C8:0ACP)  (cytosol)
   Genes: fabI

65. Enoyl-[acyl-carrier-protein] reductase (NADPH) (n-C6:0), EC 2.3.1.86
   H+ + NADPH + Trans-Hex-2-enoyl-[acyl-carrier protein] => Hexanoyl-ACP (n-C6:0ACP) + NADP+  (cytosol)
   Genes: fabI

66. Enoyl-[acyl-carrier-protein] reductase (NADPH) (n-C4:0), EC 2.3.1.86
   But-2-enoyl-[acyl-carrier protein] + H+ + NADPH => Butyryl-ACP (n-C4:0ACP) + NADP+  (cytosol)
   Genes: fabI

67. D-alanine-D-alanine ligase (reversible), EC 6.3.2.4
   2 D-Alanine + ATP <=> ADP + D-Alanyl-D-alanine + H+ + Phosphate  (cytosol)
   Genes: WP_013774509.1

68. UDP-N-acetylmuramoyl-L-alanyl-D-glutamyl-meso-2,6-diaminopimeloyl-D-alanyl-D-alanine synthetase, EC 6.3.2.10
   D-Alanyl-D-alanine + ATP + UDP-N-acetylmuramoyl-L-alanyl-D-gamma-glutamyl-meso-2,6-diaminopimelate => ADP + H+ + Phosphate + UDP-N-acetylmuramoyl-L-alanyl-D-glutamyl-meso-2,6-diaminopimeloyl-D-alanyl-D-alanine  (cytosol)
   Genes: WP_048589969.1

69. Phospho-N-acetylmuramoyl-pentapeptide-transferase (meso-2,6-diaminopimelate), EC 2.7.8.13
   Undecaprenyl phosphate + UDP-N-acetylmuramoyl-L-alanyl-D-glutamyl-meso-2,6-diaminopimeloyl-D-alanyl-D-alanine => Undecaprenyl-diphospho-N-acetylmuramoyl-L-alanyl-D-glutamyl-meso-2,6-diaminopimeloyl-D-alanyl-D-alanine + UMP  (cytosol)
   Genes: WP_048589738.1

70. UDP-N-acetylglucosamine-N-acetylmuramyl-(pentapeptide)pyrophosphoryl-undecaprenol N-acetylglucosamine transferase, EC 2.4.1.227
   UDP-N-acetyl-D-glucosamine + Undecaprenyl-diphospho-N-acetylmuramoyl-L-alanyl-D-glutamyl-meso-2,6-diaminopimeloyl-D-alanyl-D-alanine => H+ + Undecaprenyl-diphospho-N-acetylmuramoyl-(N-acetylglucosamine)-L-ala-D-glu-meso-2,6-diaminopimeloyl-D-ala-D-ala + UDP  (cytosol)
   Genes: WP_048589739.1

71. Fatty-acid-CoA ligase (hexadecenoate transport via vectoral Co-A coupling)
   ATP [cytosol] + CoA [cytosol] + H+ [periplasm] + Hexadecenoate (n-C16:1) [periplasm] => AMP [cytosol] + H+ [cytosol] + Hexadecenoyl-CoA (n-C16:1CoA) [cytosol] + Diphosphate [cytosol]

72. Fatty-acid-CoA thioesterase (hexadecenoate)
   H2O + Hexadecenoyl-CoA (n-C16:1CoA) => CoA + H+ + Hexadecenoate (n-C16:1)  (cytosol)

73. Glucosamine-1-phosphate N-acetyltransferase, EC 2.3.1.157
   Acetyl-CoA + D-Glucosamine 1-phosphate => N-Acetyl-D-glucosamine 1-phosphate + CoA + H+  (cytosol)
   Genes: WP_013773049.1

74. UDP-N-acetylglucosamine diphosphorylase, EC 2.7.7.23
   N-Acetyl-D-glucosamine 1-phosphate + H+ + UTP => Diphosphate + UDP-N-acetyl-D-glucosamine  (cytosol)
   Genes: WP_013773049.1

75. UDP-N-acetylglucosamine 1-carboxyvinyltransferase, EC 2.5.1.7
   Phosphoenolpyruvate + UDP-N-acetyl-D-glucosamine => Phosphate + UDP-N-acetyl-3-O-(1-carboxyvinyl)-D-glucosamine  (cytosol)
   Genes: WP_013774094.1 or murA

76. UDP-N-acetylenolpyruvoylglucosamine reductase, EC 1.3.1.98
   H+ + NADPH + UDP-N-acetyl-3-O-(1-carboxyvinyl)-D-glucosamine => NADP+ + UDP-N-acetylmuramate  (cytosol)
   Genes: murB

77. UDP-N-acetylmuramoyl-L-alanine synthetase, EC 6.3.2.8
   L-Alanine + ATP + UDP-N-acetylmuramate => ADP + H+ + Phosphate + UDP-N-acetylmuramoyl-L-alanine  (cytosol)
   Genes: WP_013774097.1

78. UDP-N-acetylmuramoyl-L-alanyl-D-glutamate synthetase, EC 6.3.2.9
   ATP + D-Glutamate + UDP-N-acetylmuramoyl-L-alanine => ADP + H+ + Phosphate + UDP-N-acetylmuramoyl-L-alanyl-D-glutamate  (cytosol)
   Genes: WP_013773675.1

79. UDP-N-acetylmuramoyl-L-alanyl-D-glutamyl-meso-2,6-diaminopimelate synthetase, EC 6.3.2.13
   Meso-2,6-Diaminoheptanedioate + ATP + UDP-N-acetylmuramoyl-L-alanyl-D-glutamate => ADP + H+ + Phosphate + UDP-N-acetylmuramoyl-L-alanyl-D-gamma-glutamyl-meso-2,6-diaminopimelate  (cytosol)
   Genes: WP_048589952.1 or WP_048589986.1

80. Alpha-D-glucose cytidylyltransferase, EC 2.7.7.33
   CTP + D-Glucose 1-phosphate + H+ <=> Diphosphate + CDP-glucose  (cytosol)

81. CDP glucose 4 6 dehydratase, EC 4.2.1.45
   CDP-glucose => H2O + CDP-4-dehydro-6-deoxy-D-glucose  (cytosol)

82. CDP 4 dehydro 6 deoxyglucose reductase
   H+ + NADH + CDP-4-dehydro-6-deoxy-D-glucose => H2O + NAD+ + CDP-4-dehydro-3-6-dideoxy-D-glucose  (cytosol)

83. CDP abequose synthase
   H+ + NADH + CDP-4-dehydro-3-6-dideoxy-D-glucose => NAD+ + CDP-abequose  (cytosol)

84. Glucose-1-phosphate thymidylyltransferase, EC 2.7.7.24
   DTTP + D-Glucose 1-phosphate + H+ => DTDPglucose + Diphosphate  (cytosol)
   Genes: WP_013773705.1

85. DTDPglucose 4,6-dehydratase, EC 4.2.1.46
   DTDPglucose => DTDP-4-dehydro-6-deoxy-D-glucose + H2O  (cytosol)
   Genes: WP_013773707.1

86. DTDP-4-dehydrorhamnose 3,5-epimerase, EC 5.1.3.13
   DTDP-4-dehydro-6-deoxy-D-glucose => DTDP-4-dehydro-6-deoxy-L-mannose  (cytosol)
   Genes: WP_013773706.1

87. DTDP-4-dehydrorhamnose reductase, EC 1.1.1.133
   DTDP-4-dehydro-6-deoxy-L-mannose + H+ + NADPH => DTDP-L-rhamnose + NADP+  (cytosol)
   Genes: WP_013773708.1

88. UTP-glucose-1-phosphate uridylyltransferase (irreversible), EC 2.7.7.9
   D-Glucose 1-phosphate + H+ + UTP => Diphosphate + UDPglucose  (cytosol)
   Genes: galU

89. Glutamine-fructose-6-phosphate transaminase, EC 2.6.1.16
   D-Fructose 6-phosphate + L-Glutamine => D-Glucosamine 6-phosphate + L-Glutamate  (cytosol)
   Genes: WP_013773743.1

90. Phosphoglucosamine mutase, EC 5.4.2.10
   D-Glucosamine 1-phosphate <=> D-Glucosamine 6-phosphate  (cytosol)
   Genes: WP_048589753.1

91. Glutamate racemase, EC 5.1.1.3
   D-Glutamate <=> L-Glutamate  (cytosol)
   Genes: WP_013773900.1

92. Mannose-1-phosphate guanylyltransferase (GDP), EC 2.7.7.22
   GDP + H+ + D-Mannose 1-phosphate => GDP-D-mannose + Phosphate  (cytosol)

93. Myo-inositol 1-phosphatase, EC 3.1.3.25
   H2O + 1D-myo-Inositol 1-phosphate => Myo-Inositol + Phosphate  (cytosol)
   Genes: WP_013774147.1

94. Murein polymerizing transglycosylase
   2 Undecaprenyl-diphospho-N-acetylmuramoyl-(N-acetylglucosamine)-L-ala-D-glu-meso-2,6-diaminopimeloyl-D-ala-D-ala => 2 H+ + Two linked disacharide pentapeptide murein units (uncrosslinked, middle of chain) + 2 Undecaprenyl diphosphate  (extracellular space)
   Genes: WP_013773554.1

95. Murein crosslinking transpeptidase 1A:(A2pm->D-ala) (periplasm)
   Two linked disacharide pentapeptide murein units (uncrosslinked, middle of chain) => D-Alanine + Two disacharide linked murein units, pentapeptide crosslinked tetrapeptide (A2pm->D-ala) (middle of chain)  (extracellular space)
   Genes: WP_013773554.1

96. Murein crosslinking transpeptidase 1B:(A2pm->A2pm) (periplasm)
   Two linked disacharide pentapeptide murein units (uncrosslinked, middle of chain) => D-Alanyl-D-alanine + Two disacharide linked murein units, pentapeptide corsslinked tripeptide (A2pm->A2pm) (middle of chain)  (extracellular space)
   Genes: WP_013773554.1

97. Murein polymerizing transglycosylase 2 (three linked units)
   Two linked disacharide pentapeptide murein units (uncrosslinked, middle of chain) + Undecaprenyl-diphospho-N-acetylmuramoyl-(N-acetylglucosamine)-L-ala-D-glu-meso-2,6-diaminopimeloyl-D-ala-D-ala => H+ + Three linked disacharide pentapeptide murein units (uncrosslinked, middle of chain) + Undecaprenyl diphosphate  (extracellular space)
   Genes: WP_013773554.1

98. Murein crosslinking transpeptidase 1A:(A2pm->D-ala) (periplasm)
   Three linked disacharide pentapeptide murein units (uncrosslinked, middle of chain) => 2 D-Alanine + Three disacharide linked murein units (pentapeptide crosslinked tetrapeptide (A2pm->D-ala) tetrapeptide corsslinked tetrapeptide (A2pm->D-ala)) (middle of chain)  (extracellular space)
   Genes: WP_013773554.1

99. O-antigen Acetyl-Transferase
   Acetyl-CoA + Undecaprenyl diphosphate galactose-rhamnose-mannose-abequose => CoA + Undecaprenyl diphosphate galactose-rhamnose-mannose-abequose-acetyl  (cytosol)

100. Undecaprenyl-diphosphatase
   H2O + Undecaprenyl diphosphate => H+ + Phosphate + Undecaprenyl phosphate  (cytosol)

Genes: fabZ, WP_048589700.1, WP_048589881.1, WP_013773047.1, WP_048589699.1, WP_013774509.1, fabI, WP_013773049.1, WP_013773705.1, galU, WP_013773743.1, WP_013773900.1, WP_013773554.1, WP_013774147.1, WP_048589738.1, WP_048589753.1, WP_013773706.1, WP_013773708.1, WP_013773707.1, WP_048589952.1, WP_048589986.1, WP_013774094.1, murA, WP_048589739.1, WP_013773675.1, WP_013774097.1, murB, WP_048589969.1